MapMan bin: Protein homeostasis > ubiquitin-proteasome system > ubiquitin-fold protein conjugation > Cullin-based ubiquitylation complexes > CUL4-DDB1 E3 ubiquitin ligase complexes > COP10-DET1 module
Species: Saccharum spontaneum
Database: MapMan bin assignment (PLAZA 5.0)
Identifier: 19.2.2.8.3.3
Parent bin: Protein homeostasis > ubiquitin-proteasome system > ubiquitin-fold protein conjugation > Cullin-based ubiquitylation complexes > CUL4-DDB1 E3 ubiquitin ligase complexes
Child terms with annotated genes: Protein homeostasis > ubiquitin-proteasome system > ubiquitin-fold protein conjugation > Cullin-based ubiquitylation complexes > CUL4-DDB1 E3 ubiquitin ligase complexes > COP10-DET1 module > E2 conjugating enzyme variant component COP10 (3); Protein homeostasis > ubiquitin-proteasome system > ubiquitin-fold protein conjugation > Cullin-based ubiquitylation complexes > CUL4-DDB1 E3 ubiquitin ligase complexes > COP10-DET1 module > regulator component DET1 (6)

Protein homeostasis > ubiquitin-proteasome system > ubiquitin-fold protein conjugation > Cullin-based ubiquitylation complexes > CUL4-DDB1 E3 ubiquitin ligase complexes > COP10-DET1 module > E2 conjugating enzyme variant component COP10 (3):
- Sspon.02G0004510-2C
- Sspon.02G0004510-1A
- Sspon.02G0004510-3D

Protein homeostasis > ubiquitin-proteasome system > ubiquitin-fold protein conjugation > Cullin-based ubiquitylation complexes > CUL4-DDB1 E3 ubiquitin ligase complexes > COP10-DET1 module > regulator component DET1 (6):
Sspon.06G0010320-1A, Sspon.06G0010320-2B, Sspon.06G0010320-3C, Sspon.06G0010320-4D, Sspon.06G0010340-1A, Sspon.06G0030330-1C
